Glycosaminoglycan biosynthesis - heparan sulfate / heparin - Pungitius pungitius (ninespine stickleback)
KEGG pathway ppug00534
Organism: Pungitius pungitius (ninespine stickleback) (Eukaryotes > Animals > Fishes > other Teleostei)
Projected from a reference pathway through KEGG orthologs, so not all of it need apply to this organism.
Class: Metabolism > Glycan biosynthesis and metabolism

Heparan sulfate (HS) and heparin (Hep) are glycosaminoglycans with repeating disaccharide units that consist of alternating residues of alpha-D-glucosamine (GlcN) and uronic acid, the latter being either beta-D-glucuronic acid (GlcA) or alpha-L-iduronic acid (IdoA). In these sugar residues, sulfation modification may be performed at various positions. Structural studies show that Hep possesses a higher degree of sulfation than HS. The biosynthesis of HS/Hep occurs with the addition of the first GlcNAc residue by EXTL3 glycosyltransferase after completion of tetrasaccharide linkage region attached to serine residue of a core protein. The chain polymeraization is then catalyzed by EXT1 and EXT2 transferases. As the chain polymerizes, HS/Hep undergoes a series of modification reactions including N-deacetylation, N-sulfation, epimerization, and subsequently O-sulfation. As final products of biosynthesis, HS is present in the form of hepran sulfate proteoglycan (HSPG) whereas Hep exists as a sugar chain without a core protein. The proteoglycan families with HS, as well as CS (chondroitin sulfate), DS (dermatan sulfate), and KS (keratan sulfate), are composed of two main types depending on the subcellular locations: cell membrane and extracellular matrix. HS/Hep has been shown to bind to a variety of molecules, such as growth factors, chemokines, morphogens, and extracellular matrix components.

Glycosaminoglycan biosynthesis, linkage tetrasaccharide (module M00057, complete in this genome)
1. [Protein]-L-serine => (Xyl)1 (Ser)1. UDP-D-xylose + [Protein]-L-serine <=> UDP + G00154 (R05925, EC 2.4.2.26). Catalysed by protein xylosyltransferase: 119217590, 119220925.
2. (Xyl)1 (Ser)1 => (Gal)1 (Xyl)1 (Ser)1. UDP-D-galactose + G00154 <=> UDP + G00155 (R05926, EC 2.4.1.133). Catalysed by xylosylprotein 4-beta-galactosyltransferase: b4galt7 (119211488).
3. (Gal)1 (Xyl)1 (Ser)1 => (Gal)2 (Xyl)1 (Ser)1. UDP-D-galactose + G00155 <=> UDP + G00156 (R05927, EC 2.4.1.134). Catalysed by galactosylxylosylprotein 3-beta-galactosyltransferase: b3galt6 (119229718).
4. (Gal)2 (Xyl)1 (Ser)1 => (Gal)2 (GlcA)1 (Xyl)1 (Ser)1. UDP-D-glucuronate + G00156 <=> UDP + G00157 (R05928, EC 2.4.1.135). Catalysed by galactosylgalactosylxylosylprotein 3-beta-glucuronosyltransferase 3: b3gat3 (119223329).

Glycosaminoglycan biosynthesis, heparan sulfate backbone (module M00059, complete in this genome)
1. (Gal)2 (GlcA)1 (Xyl)1 (Ser)1 => (Gal)2 (GlcA)1 (GlcNAc)1 (Xyl)1 (Ser)1. UDP-N-acetyl-D-glucosamine + G00157 <=> UDP + G00162 (R05930, EC 2.4.1.223). Catalysed by alpha-1,4-N-acetylglucosaminyltransferase EXTL2: extl2 (119203640); alpha-1,4-N-acetylglucosaminyltransferase EXTL3: extl3 (119194732).
2. (Gal)2 (GlcA)1 (GlcNAc)1 (Xyl)1 (Ser)1 => (Gal)2 (GlcA)2 (GlcNAc)1 (Xyl)1 (Ser)1. UDP-D-glucuronate + G00162 <=> UDP + G00163 (R05935, EC 2.4.1.225). Catalysed by glucuronyl/N-acetylglucosaminyl transferase EXT1: 119195167, 119197352, ext1b (119219177), ext1c (119219200); glucuronyl/N-acetylglucosaminyl transferase EXT2: ext2 (119229335).
3. (Gal)2 (GlcA)2 (GlcNAc)1 (Xyl)1 (Ser)1 => (Gal)2 (GlcA)2 (GlcNAc)2 (Xyl)1 (Ser)1. UDP-N-acetyl-D-glucosamine + G00163 <=> UDP + G00164 (R05936, EC 2.4.1.224). Catalysed by alpha-1,4-N-acetylglucosaminyltransferase EXTL3: extl3.

Further reactions
- G00164 + UDP-D-glucuronate <=> G00165 + UDP (R10138, EC 2.4.1.225). Catalysed by glucuronyl/N-acetylglucosaminyl transferase EXT1: 119195167, 119197352, ext1b, ext1c; glucuronyl/N-acetylglucosaminyl transferase EXT2: ext2.
- G00165 + UDP-N-acetyl-D-glucosamine <=> G13062 + UDP (R10139, EC 2.4.1.224). Catalysed by glucuronyl/N-acetylglucosaminyl transferase EXT1: 119195167, 119197352, ext1b, ext1c; glucuronyl/N-acetylglucosaminyl transferase EXT2: ext2.

Other genes on the map
- hs3st1 (119211327): [heparan sulfate]-glucosamine 3-sulfotransferase 1 [K01024; EC 2.8.2.23]
- hs3st1l1 (119214524): [heparan sulfate]-glucosamine 3-sulfotransferase 1 [K01024; EC 2.8.2.23]
- hs3st1l2 (119224909): [heparan sulfate]-glucosamine 3-sulfotransferase 1 [K01024; EC 2.8.2.23]
- glceb (119198574): heparosan-N-sulfate-glucuronate 5-epimerase [K01793; EC 5.1.3.17]
- hs2st1a (119209756): heparan sulfate 2-O-sulfotransferase HS2ST1 [K02513; EC 2.8.2.-]
- hs2st1b (119216749): heparan sulfate 2-O-sulfotransferase HS2ST1 [K02513; EC 2.8.2.-]
- hs6st1a (119227228): heparan sulfate 6-O-sulfotransferase HS6ST1 [K02514; EC 2.8.2.-]
- 119211126: heparan sulfate N-deacetylase/N-sulfotransferase NDST1 [K02576; EC 3.5.1.-, 2.8.2.8]
- ndst2a (119214171): heparan sulfate N-deacetylase/N-sulfotransferase NDST2 [K02577; EC 3.5.1.-, 2.8.2.8]
- ndst3 (119217383): heparan sulfate N-deacetylase/N-sulfotransferase NDST4 [K02579; EC 3.5.1.-, 2.8.2.8]
- 119212656: [heparan sulfate]-glucosamine 3-sulfotransferase 2 [K07808; EC 2.8.2.29]
- hs3st2 (119221150): [heparan sulfate]-glucosamine 3-sulfotransferase 2 [K07808; EC 2.8.2.29]
- hs3st3l (119212426): [heparan sulfate]-glucosamine 3-sulfotransferase 3 [K07809; EC 2.8.2.30]
- 119212946: [heparan sulfate]-glucosamine 3-sulfotransferase 3 [K07809; EC 2.8.2.30]
- 119213382: [heparan sulfate]-glucosamine 3-sulfotransferase 3 [K07809; EC 2.8.2.30]
- hs3st3b1a (119220788): [heparan sulfate]-glucosamine 3-sulfotransferase 3 [K07809; EC 2.8.2.30]
- hs6st2 (119210792): heparan sulfate 6-O-sulfotransferase HS6ST2 [K08102; EC 2.8.2.-]
- 119212253: heparan sulfate 6-O-sulfotransferase HS6ST3 [K08103; EC 2.8.2.-]
- hs6st3b (119229290): heparan sulfate 6-O-sulfotransferase HS6ST3 [K08103; EC 2.8.2.-]
- 119195341: [heparan sulfate]-glucosamine 3-sulfotransferase 5 [K08104; EC 2.8.2.23]

Modules complete in this genome
- Glycosaminoglycan biosynthesis, linkage tetrasaccharide (M00057)
- Glycosaminoglycan biosynthesis, heparan sulfate backbone (M00059)
